MapMan bin: Multi-process regulation > phosphatidylinositol and inositol phosphate system > biosynthesis > phosphatidylinositol synthase (PIS)
Species: Arabidopsis thaliana
Database: MapMan bin assignment (MapMan store resource 532)
Identifier: 27.6.1.1
Parent bin: Multi-process regulation > phosphatidylinositol and inositol phosphate system > biosynthesis

Genes assigned to this bin (2):
- PIS1 (phosphatidylinositol synthase 1)
- PIS2 (Putative CDP-diacylglycerol-inositol 3-phosphatidyltransferase 2)
